Riboflavin biosynthesis in Pantoea latae

Class: Cofactor biosynthesis. Proteins placed by automatic annotation (unreviewed entries).

Sub-pathway: 2-hydroxy-3-oxobutyl phosphate from D-ribulose 5-phosphate
Step 1 of 1: 3,4-dihydroxy-2-butanone-4-phosphate synthase (EC 4.1.99.12). Genes: ribB (B2J69_13150, A0A1V9DGP2)
  D-ribulose 5-phosphate = (2S)-2-hydroxy-3-oxobutyl phosphate + formate + H(+) [RHEA:18457]

Sub-pathway: 5-amino-6-(D-ribitylamino)uracil from GTP
Step 1 of 4: GTP cyclohydrolase II (EC 3.5.4.25). Genes: ribA (B2J69_08030, A0A1V9DLL8)
  GTP + 4 H2O = 2,5-diamino-6-hydroxy-4-(5-phosphoribosylamino)-pyrimidine + formate + 2 phosphate + 3 H(+) [RHEA:23704]
Step 2 of 4: diaminohydroxyphosphoribosylaminopyrimidine deaminase (EC 3.5.4.26); 5-amino-6-(5-phosphoribosylamino)uracil reductase (EC 1.1.1.193). Genes: B2J69_10765 (A0A1V9DI57)
  2,5-diamino-6-hydroxy-4-(5-phosphoribosylamino)-pyrimidine + H2O + H(+) = 5-amino-6-(5-phospho-D-ribosylamino)uracil + NH4(+) [RHEA:21868]
  5-amino-6-(5-phospho-D-ribitylamino)uracil + NADP(+) = 5-amino-6-(5-phospho-D-ribosylamino)uracil + NADPH + H(+) [RHEA:17845]

Sub-pathway: riboflavin from 2-hydroxy-3-oxobutyl phosphate and 5-amino-6-(D-ribitylamino)uracil
Step 1 of 2: 6,7-dimethyl-8-ribityllumazine synthase (EC 2.5.1.78). Genes: ribH (B2J69_13010, A0A1V9DGT0), ribH (B2J69_10770, A0A1V9DI74)
  (2S)-2-hydroxy-3-oxobutyl phosphate + 5-amino-6-(D-ribitylamino)uracil = 6,7-dimethyl-8-(1-D-ribityl)lumazine + phosphate + 2 H2O + H(+) [RHEA:26152]
Step 2 of 2: riboflavin synthase (EC 2.5.1.9). Genes: B2J69_06025 (A0A1V9DMJ4)
  2 6,7-dimethyl-8-(1-D-ribityl)lumazine + H(+) = 5-amino-6-(D-ribitylamino)uracil + riboflavin [RHEA:20772]
